Organism: Zea mays
Source: MapMan bin assignment (MapMan store resource 537)

Genes assigned to this bin (5):
LOC100383058 LOC100501049 LOC100857099 LOC103638791 LOC103654846

MapMan bin: Vesicle trafficking > retrograde trafficking > Coat protein I (COPI) coatomer machinery > coat protein recruiting > ARF-GTPase guanyl-nucleotide exchange > ARF-GEF factor (BIG)
Identifier: 22.2.1.2.2.2
Parent bin: Vesicle trafficking > retrograde trafficking > Coat protein I (COPI) coatomer machinery > coat protein recruiting > ARF-GTPase guanyl-nucleotide exchange
